5-phospho-alpha-D-ribose 1-diphosphate biosynthesis in Virgibacillus phasianinus

Class: Metabolic intermediate biosynthesis. Proteins placed by automatic annotation (unreviewed entries).

Sub-pathway: 5-phospho-alpha-D-ribose 1-diphosphate from D-ribose 5-phosphate (route I)
Step 1 of 1: ribose-phosphate diphosphokinase (EC 2.7.6.1). Genes: prs (CFK37_05845, A0A220U0X9)
  D-ribose 5-phosphate + ATP = 5-phospho-alpha-D-ribose 1-diphosphate + AMP + H(+) [RHEA:15609]

Not placed at a step:
Member: phosphopentomutase (EC 5.4.2.7). Genes: deoB (CFK37_14545, A0A220U4S7)
  alpha-D-ribose 1-phosphate = D-ribose 5-phosphate [RHEA:18793]
  2-deoxy-alpha-D-ribose 1-phosphate = 2-deoxy-D-ribose 5-phosphate [RHEA:27658]
